Pathway: Cationic antimicrobial peptide (CAMP) resistance - Amylibacter sp. IMCC11727
KEGG pathway amyl01503
Organism: Amylibacter sp. IMCC11727 (Prokaryotes > Bacteria > Alphaproteobacteria > Amylibacter)
Derived from the reference map by orthology, which does not show that the pathway is active here.
Only part of this genome's gene assignments is listed here.
Class: Human Diseases > Drug resistance: antimicrobial

Cationic antimicrobial peptides (CAMPs) play an important role in host defense against microbial infection and are key components of the innate immune response. These are found among all classes of life ranging from prokaryotes to humans. In addition to the natural peptides, thousands of synthetic variants have been produced. CAMPs weaken the integrity of the bacterial inner and outer membranes and subsequently kill bacterial cells. On the other hand, bacteria have developed a number of mechanisms against CAMPs. These resistance mechanisms include decreased affinity to CAMPs by substitution of anionic cell surface constituents with cationic molecules; biosynthesis and crosslinking of cell envelope components; external trapping mechanisms that bind or neutralize the CAMPs by direct secretion of proteins, or the release of CAMPs binding molecules from the host cell surface; membrane efflux pumps; and production of peptidases.

[Interactions and regulation (reference wiring, genes placed by orthology)]
lpxA activates KDO2-lipid A.

[Genes]
lpxA (QBD29_11240): UDP-N-acetylglucosamine acyltransferase [K00677; EC 2.3.1.129]
QBD29_11070: N-acetylmuramoyl-L-alanine amidase [K01448; EC 3.5.1.28]
QBD29_06700: TolC family outer membrane protein [K12340]
